# Protein modification > phosphorylation > atypical protein kinase (RIO)

Organism: Sorghum bicolor
Source: MapMan bin assignment (PLAZA 5.0)

Genes assigned to this bin (3):
- LOC8077396 (serine/threonine-protein kinase rio2)
- LOC8060614 (serine/threonine-protein kinase RIO1)
- LOC8073903 (serine/threonine-protein kinase rio2)

Identifier: 18.4.21
Parent bin: Protein modification > phosphorylation
